MapMan bin: Cellular respiration > oxidative phosphorylation > ATP synthase complex > assembly > chaperone (ATP12)
Species: Malus domestica
Database: MapMan bin assignment (PLAZA 5.0)
Identifier: 2.4.6.3.3
Parent bin: Cellular respiration > oxidative phosphorylation > ATP synthase complex > assembly

Genes assigned to this bin (2):
- MD09G1019000
- MD17G1019600
